# Photosynthesis > photophosphorylation > chlororespiration > NADH dehydrogenase-like (NDH) complex > electron donor-binding subcomplex E

Organism: Zea mays
Source: MapMan bin assignment (PLAZA 5.0)

Photosynthesis > photophosphorylation > chlororespiration > NADH dehydrogenase-like (NDH) complex > electron donor-binding subcomplex E > component NdhS (1):
- LOC100276340 (NAD(P)H-quinone oxidoreductase subunit S chloroplastic)

Photosynthesis > photophosphorylation > chlororespiration > NADH dehydrogenase-like (NDH) complex > electron donor-binding subcomplex E > component NdhT (1):
LOC100282476

Photosynthesis > photophosphorylation > chlororespiration > NADH dehydrogenase-like (NDH) complex > electron donor-binding subcomplex E > component NdhU (1):
LOC103640914

Photosynthesis > photophosphorylation > chlororespiration > NADH dehydrogenase-like (NDH) complex > electron donor-binding subcomplex E > component NdhV (2):
LOC100275810, LOC100278234

Identifier: 1.1.8.1.5
Parent bin: Photosynthesis > photophosphorylation > chlororespiration > NADH dehydrogenase-like (NDH) complex
Child terms with annotated genes: Photosynthesis > photophosphorylation > chlororespiration > NADH dehydrogenase-like (NDH) complex > electron donor-binding subcomplex E > component NdhS (1); Photosynthesis > photophosphorylation > chlororespiration > NADH dehydrogenase-like (NDH) complex > electron donor-binding subcomplex E > component NdhT (1); Photosynthesis > photophosphorylation > chlororespiration > NADH dehydrogenase-like (NDH) complex > electron donor-binding subcomplex E > component NdhU (1); Photosynthesis > photophosphorylation > chlororespiration > NADH dehydrogenase-like (NDH) complex > electron donor-binding subcomplex E > component NdhV (2)
